A KEGG organism pathway
Organism: Lachnoclostridium sp. YL32 (Prokaryotes > Bacteria > Clostridia > Lachnoclostridium)
The steps and any description are KEGG's general ones. This genome's genes are matched to them by orthology.

Reaction sequence 1
1) D-Glucose 1-phosphate => dTDP-glucose. dTTP + D-Glucose 1-phosphate <=> Diphosphate + dTDP-glucose (R02328, EC 2.7.7.24). Catalysed by glucose-1-phosphate thymidylyltransferase: A4V08_13180.
2) dTDP-glucose => dTDP-4-oxo-6-deoxy-D-glucose. dTDP-glucose <=> dTDP-4-oxo-6-deoxy-D-glucose + H2O (R06513, EC 4.2.1.46). Catalysed by dTDP-glucose 4,6-dehydratase: A4V08_13175.
3) dTDP-4-oxo-6-deoxy-D-glucose <=> dTDP-4-dehydro-beta-L-rhamnose (R06514, EC 5.1.3.13). Catalysed by dTDP-4-dehydrorhamnose 3,5-epimerase: A4V08_13050.
4) dTDP-4-dehydro-beta-L-rhamnose => dTDP-L-rhamnose. dTDP-L-rhamnose + NADP+ <=> dTDP-4-dehydro-beta-L-rhamnose + NADPH + H+ (R02777, EC 1.1.1.133). Catalysed by dTDP-4-dehydrorhamnose reductase: A4V08_05040, A4V08_13170, A4V08_24785.

Reaction sequence 2
1) Sedoheptulose 7-phosphate <=> D-glycero-alpha-D-manno-Heptose 7-phosphate (R09769, EC 5.3.1.28). Catalysed by D-sedoheptulose 7-phosphate isomerase: A4V08_12900.
2) D-glycero-alpha-D-manno-Heptose 7-phosphate => D-glycero-alpha-D-manno-Heptose 1,7-bisphosphate. D-glycero-alpha-D-manno-Heptose 7-phosphate + ATP <=> D-glycero-alpha-D-manno-Heptose 1,7-bisphosphate + ADP (R09770, EC 2.7.1.168). Catalysed by D-glycero-alpha-D-manno-heptose-7-phosphate kinase: A4V08_12910.
3) D-glycero-alpha-D-manno-Heptose 1,7-bisphosphate => D-glycero-alpha-D-manno-Heptose 1-phosphate. D-glycero-alpha-D-manno-Heptose 1,7-bisphosphate + H2O <=> D-glycero-alpha-D-manno-Heptose 1-phosphate + Orthophosphate (R09771, EC 3.1.3.83). Catalysed by D-glycero-D-manno-heptose 1,7-bisphosphate phosphatase: A4V08_12905.
4) D-glycero-alpha-D-manno-Heptose 1-phosphate => GDP-D-glycero-alpha-D-manno-heptose. D-glycero-alpha-D-manno-Heptose 1-phosphate + GTP <=> GDP-D-glycero-alpha-D-manno-heptose + Diphosphate (R09772, EC 2.7.7.71). Catalysed by D-glycero-alpha-D-manno-heptose 1-phosphate guanylyltransferase: A4V08_12915.

Reaction sequence 3
1) GDP-mannose => GDP-4-dehydro-6-deoxy-D-mannose. GDP-mannose <=> GDP-4-dehydro-6-deoxy-D-mannose + H2O (R00888, EC 4.2.1.47). Catalysed by GDPmannose 4,6-dehydratase: A4V08_21430.
2) GDP-4-dehydro-6-deoxy-D-mannose => GDP-L-fucose. GDP-L-fucose + NADP+ <=> GDP-4-dehydro-6-deoxy-D-mannose + NADPH + H+ (R05692, EC 1.1.1.271). Catalysed by GDP-L-fucose synthase: A4V08_21440.

Reaction sequence 4 (genes listed for only part of it)
1) D-Glucose 1-phosphate <=> CDP-glucose. CTP + D-Glucose 1-phosphate <=> Diphosphate + CDP-glucose (R00956, EC 2.7.7.33). Catalysed by glucose-1-phosphate cytidylyltransferase: A4V08_12875.
2) CDP-glucose => CDP-4-dehydro-6-deoxy-D-glucose. CDP-glucose <=> CDP-4-dehydro-6-deoxy-D-glucose + H2O (R02426, EC 4.2.1.45). Catalysed by CDP-glucose 4,6-dehydratase: A4V08_12865.
3) CDP-4-dehydro-6-deoxy-D-glucose => CDP-4-dehydro-3,6-dideoxy-D-glucose. CDP-4-dehydro-3,6-dideoxy-D-glucose + NAD+ + H2O <=> CDP-4-dehydro-6-deoxy-D-glucose + NADH + H+ (R03391, EC 1.17.1.1). Catalysed by CDP-4-dehydro-6-deoxyglucose reductase, E1: A4V08_12860. Alternatively: CDP-4-dehydro-3,6-dideoxy-D-glucose + NADP+ + H2O <=> CDP-4-dehydro-6-deoxy-D-glucose + NADPH + H+ (R03392, EC 1.17.1.1). Catalysed by CDP-4-dehydro-6-deoxyglucose reductase, E1: A4V08_12860.
4) CDP-4-dehydro-3,6-dideoxy-D-glucose => CDP-abequose. Reaction R08711. No gene is listed for this step.

Further reactions
- UDP-glucose => UDP-glucuronate. UDP-glucose + H2O + 2 NAD+ <=> UDP-glucuronate + 2 NADH + 2 H+ (R00286, EC 1.1.1.22). Catalysed by UDPglucose 6-dehydrogenase: A4V08_31900.
- Sedoheptulose 7-phosphate <=> D-glycero-beta-D-manno-Heptose 7-phosphate (R05645, EC 5.3.1.28). Catalysed by D-sedoheptulose 7-phosphate isomerase: A4V08_12900.
- D-glycero-beta-D-manno-Heptose 1,7-bisphosphate => D-glycero-beta-D-manno-Heptose 1-phosphate. D-glycero-beta-D-manno-Heptose 1,7-bisphosphate + H2O <=> D-glycero-beta-D-manno-Heptose 1-phosphate + Orthophosphate (R05647, EC 3.1.3.82). Catalysed by D-glycero-D-manno-heptose 1,7-bisphosphate phosphatase: A4V08_12905.
- GDP-4-dehydro-6-deoxy-D-mannose => GDP-4-dehydro-3,6-dideoxy-alpha-D-mannose. GDP-4-dehydro-6-deoxy-D-mannose + L-Glutamate <=> GDP-4-dehydro-3,6-dideoxy-alpha-D-mannose + 2-Oxoglutarate + Ammonia (R11409, EC 4.2.1.168). Catalysed by GDP-4-dehydro-6-deoxy-alpha-D-mannose 3-dehydratase: A4V08_21435.
- D-Mannose 1-phosphate <=> GDP-mannose. GTP + D-Mannose 1-phosphate <=> Diphosphate + GDP-mannose (R00885, EC 2.7.7.13). Catalysed by mannose-1-phosphate guanylyltransferase: A4V08_21480.
- N-Acetylneuraminate => N-Acetyl-D-mannosamine. N-Acetylneuraminate <=> N-Acetyl-D-mannosamine + Pyruvate (R01811, EC 4.1.3.3). Catalysed by N-acetylneuraminate lyase: A4V08_12025, A4V08_13205.

The pathway described above: O-Antigen nucleotide sugar biosynthesis - Lachnoclostridium sp. YL32
KEGG pathway lacy00541
Class: Metabolism > Glycan biosynthesis and metabolism

Modules complete in this genome
- dTDP-L-Rha biosynthesis, Glc-1P => dTDP-L-Rha (M00793)
- GDP-L-Fuc biosynthesis, GDP-Man => GDP-L-Fuc (M01016)
- GDP-DDmanHep biosynthesis, sedoheptulose-7P => GDP-DDmanHep (M01028)
